L-histidine degradation into L-glutamate in Microbacterium azadirachtae

Class: Amino-acid degradation. Proteins placed by automatic annotation (unreviewed entries).

Sub-pathway: N-formimidoyl-L-glutamate from L-histidine
Step 1 of 3: histidine ammonia-lyase (EC 4.3.1.3). Genes: hutH (RL72_00525, A0A0F0L2J2), hutH_2 (RS86_03547, A0A0F0LFG0)
  L-histidine = trans-urocanate + NH4(+) [RHEA:21232]
Step 2 of 3: urocanate hydratase (EC 4.2.1.49). Genes: hutU (RL72_00526, A0A0F0L3T9), hutU (RS86_03548, A0A0F0LGK8)
  4-imidazolone-5-propanoate = trans-urocanate + H2O [RHEA:13101]
Step 3 of 3: imidazolonepropionase (EC 3.5.2.7). Genes: hutI (RL72_00527, A0A0F0L4V3), hutI (RS86_03549, A0A0F0LIR6)
  4-imidazolone-5-propanoate + H2O = N-formimidoyl-L-glutamate [RHEA:23660]
